Biotin biosynthesis in Halarsenatibacter silvermanii

Class: Cofactor biosynthesis. Proteins placed by automatic annotation (unreviewed entries).

Member: 8-amino-7-oxononanoate synthase (EC 2.3.1.47). Genes: SAMN04488692_11650 (A0A1G9QDV9)
  6-carboxyhexanoyl-[ACP] + L-alanine + H(+) = (8S)-8-amino-7-oxononanoate + holo-[ACP] + CO2 [RHEA:42288]
